Organism: Anas platyrhynchos platyrhynchos. Proteins placed by automatic annotation (unreviewed entries).

Sub-pathway: XMP from IMP
Step 1 of 1: IMP dehydrogenase (EC 1.1.1.205). Genes: IMPDH2 (U3IHB9)
  IMP + NAD(+) + H2O = XMP + NADH + H(+) [RHEA:11708]

Pathway: XMP biosynthesis via de novo pathway (purine metabolism) in Anas platyrhynchos platyrhynchos.
